Phosphatidylinositol signaling pathway in Podiceps cristatus

Class: Signal transduction. Proteins placed by automatic annotation (unreviewed entries).

Member. Genes: N338_05994 (A0A094L3Q5)
  1D-myo-inositol 1,3,4-trisphosphate + H2O = 1D-myo-inositol 1,3-bisphosphate + phosphate [RHEA:43392]
  1D-myo-inositol 3,4-bisphosphate + H2O = 1D-myo-inositol 3-phosphate + phosphate [RHEA:43388]
